Ribosome 30S subunit in Coxiella burnetii Dugway 5J108-111

Genome GCF_000017105.1 (Gammaproteobacteria); 21 of 21 orthologous groups present.

- RpsA, Ribosomal protein S1 (COG0539): CBUD_RS07675 (WP_012220248.1, 551 aa)
- RpsB, Ribosomal protein S2 (COG0052): CBUD_RS03065 (WP_012220631.1, 313 aa)
- RpsC, Ribosomal protein S3 (COG0092): CBUD_RS09235 (WP_005771534.1, 227 aa)
- RpsD, Ribosomal protein S4 or related protein (COG0522): CBUD_RS09145 (WP_010957468.1, 206 aa)
- RpsE, Ribosomal protein S5 (COG0098): CBUD_RS09180 (WP_005771515.1, 168 aa)
- RpsF, Ribosomal protein S6 (COG0360): CBUD_RS04650 (WP_011996834.1, 126 aa)
- RpsG, Ribosomal protein S7 (COG0049): CBUD_RS09285 (WP_005771622.1, 191 aa)
- RpsH, Ribosomal protein S8 (COG0096): CBUD_RS09195 (WP_032074828.1, 129 aa)
- RpsI, Ribosomal protein S9 (COG0103): CBUD_RS01280 (WP_005773029.1, 139 aa)
- RpsJ, Ribosomal protein S10 (COG0051): CBUD_RS09270 (WP_005771548.1, 110 aa)
- RpsK, Ribosomal protein S11 (COG0100): CBUD_RS09150 (WP_010957467.1, 123 aa)
- RpsL, Ribosomal protein S12 (COG0048): CBUD_RS09290 (WP_005771621.1, 124 aa)
- RpsM, Ribosomal protein S13 (COG0099): CBUD_RS09155 (WP_005771503.1, 119 aa)
- RpsN, Ribosomal protein S14 (COG0199): CBUD_RS09200 (WP_005771520.1, 99 aa)
- RpsO, Ribosomal protein S15P/S13E (COG0184): CBUD_RS04580 (WP_005768842.1, 89 aa)
- RpsP, Ribosomal protein S16 (COG0228): CBUD_RS08165 (WP_005771377.1, 137 aa)
- RpsQ, Ribosomal protein S17 (COG0186): CBUD_RS09220 (WP_011997288.1, 83 aa)
- RpsR, Ribosomal protein S18 (COG0238): CBUD_RS04655 (WP_005768821.1, 73 aa)
- RpsS, Ribosomal protein S19 (COG0185): CBUD_RS09245 (WP_005771538.1, 95 aa)
- RpsT, Ribosomal protein S20 (COG0268): CBUD_RS08410 (WP_005771970.1, 90 aa)
- RpsU, Ribosomal protein S21 (COG0828): CBUD_RS02010 (WP_005772127.1, 74 aa)
